Organism: Methylotenera versatilis 301, genome GCF_000093025.1 (Betaproteobacteria); 3 of 4 orthologous groups of one pathway present.

- ProB, Glutamate 5-kinase (COG0263; EC 2.7.2.11): M301_RS02750 (WP_013147233.1, 387 aa)
- ProA, Gamma-glutamyl phosphate reductase (COG0014; EC 1.2.1.41): M301_RS03015 (WP_013147286.1, 420 aa)
- ProC, Pyrroline-5-carboxylate reductase (COG0345; EC 1.5.1.2): M301_RS03305 (WP_013147344.1, 268 aa)
Not found in this genome: OCDMu (COG2423)

Pathway or system: Proline biosynthesis.
